S-adenosyl-L-methionine biosynthesis in Calidithermus roseus

Class: Amino-acid biosynthesis. Proteins placed by automatic annotation (unreviewed entries).

Sub-pathway: S-adenosyl-L-methionine from L-methionine
Step 1 of 1: methionine adenosyltransferase (EC 2.5.1.6). Genes: metK (Mrose_03347, A0A399EHB3)
  L-methionine + ATP + H2O = S-adenosyl-L-methionine + phosphate + diphosphate [RHEA:21080]
